Organism: Streptomyces rubellomurinus. Proteins placed by automatic annotation (unreviewed entries).

Member: long-chain-fatty-acyl-CoA reductase (EC 1.2.1.50). Genes: VM95_09670 (A0A0F2TKL7)
  a long-chain fatty aldehyde + NADP(+) + CoA = a long-chain fatty acyl-CoA + NADPH + H(+) [RHEA:15437]

Pathway: fatty acid reduction for biolumincescence (lipid metabolism) in Streptomyces rubellomurinus.
